Styrene degradation - Deinococcus metallilatus
KEGG pathway dmb00643
Organism: Deinococcus metallilatus (Prokaryotes > Bacteria > Deinococcota > Deinococcus)
The steps and any description are KEGG's general ones. This genome's genes are matched to them by orthology.
Class: Metabolism > Xenobiotics biodegradation and metabolism

## Reactions
  Acrylamide => Acrylic acid. Acrylic acid + Ammonia <=> Acrylamide + H2O (R05551, EC 3.5.1.4). Catalysed by amidase: E5F05_11460, E5F05_12245.
  3-Vinylcatechol => 2-Hydroxy-6-oxoocta-2,4,7-trienoate. 3-Vinylcatechol + Oxygen <=> 2-Hydroxy-6-oxoocta-2,4,7-trienoate (R05404, EC 1.13.11.2). Catalysed by catechol 2,3-dioxygenase: E5F05_08960.
  2-Phenylacetamide => Phenylacetic acid. 2-Phenylacetamide + H2O <=> Phenylacetic acid + Ammonia (R02540, EC 3.5.1.4). Catalysed by amidase: E5F05_11460, E5F05_12245.
